AGORA2 Eubacterium pyruvativorans KHPC4: genome-scale metabolic model of Eubacterium pyruvativorans KHPC4 (version 2.01)
AGORA2 reconstructs the metabolism of human-associated microbes: drafts from KBase/ModelSEED refined with the DEMETER pipeline (Heinken et al. 2023, PMID 36658342).

The model has 964 reactions, 949 metabolites and 536 genes. Metabolites by compartment: cytosol 860, extracellular space 89.

Subsystems (reactions, genes):
- Glycerophospholipid metabolism: 156, 16
- Exchange/demand reaction: 99, 103
- Transport, extracellular: 94, 53
- Fatty acid synthesis: 88, 8
- Cell wall biosynthesis: 53, 19
- Nucleotide interconversion: 45, 25
- Valine, leucine, and isoleucine metabolism: 23, 16
- Glycolysis/gluconeogenesis: 23, 31
- Vitamin B12 metabolism: 19, 9
- Pyruvate metabolism: 18, 24
- Peptide metabolism: 18, 4
- Folate metabolism: 16, 9
- Glycine, serine, alanine, and threonine metabolism: 15, 18
- NAD metabolism: 14, 11
- Methionine and cysteine metabolism: 13, 12
- Arginine and proline metabolism: 12, 18
- Ubiquinone and other terpenoid-quinone biosynthesis: 12, 0
- Pyrimidine synthesis: 12, 17
- Valerate metabolism: 11, 0
- Purine synthesis: 11, 10
- Histidine metabolism: 11, 13
- Terpenoid backbone biosynthesis: 11, 6
- Pentose phosphate pathway: 11, 10
- CoA synthesis: 10, 8
- Propanoate metabolism: 9, 7
- Vitamin B2 metabolism: 9, 8
- Phenylalanine metabolism: 9, 11
- Purine catabolism: 8, 6
- Tryptophan metabolism: 8, 8
- Fatty acid oxidation: 8, 5
- Citric acid cycle: 8, 8
- Alanine and aspartate metabolism: 7, 9
- Starch and sucrose metabolism: 7, 4
- Pyrimidine catabolism: 7, 5
- Aminosugar metabolism: 7, 5
- Thiamine metabolism: 7, 12
- Lysine metabolism: 5, 4
- Vitamin B6 metabolism: 5, 5
- Beta-alanine metabolism: 4, 3
- Urea cycle: 4, 3
- Nucleotide salvage pathway: 4, 3
- Heme synthesis: 4, 4
- Cholesterol metabolism: 4, 3
- Fructose and mannose metabolism: 4, 6
- Galactose metabolism: 4, 4
- Glutamate metabolism: 4, 4
- Glyoxylate and dicarboxylate metabolism: 4, 5
- Butanoate metabolism: 3, 12
- Glutathione metabolism: 3, 5
- Plant polysaccharide degradation: 3, 1
- Reactions with no subsystem: 2, 3
- Biotin metabolism: 2, 4
- Unassigned: 2, 2
- Benzoate degradation: 1, 1
- Nucleotide sugar metabolism: 1, 2
- Lipopolysaccharide biosynthesis: 1, 1
- tRNA Charging: 1, 1
- Tetrahydrobiopterin metabolism: 1, 1
- Miscellaneous: 1, 1
- Biosynthesis of siderophore group nonribosomal peptides: 1, 1
- Squalene and cholesterol synthesis: 1, 1
- Oxidative phosphorylation: 1, 1
- Lipoate metabolism: 1, 1
- Selenoamino acid metabolism: 1, 1
- ROS detoxification: 1, 1
- Sulfur metabolism: 1, 0
- Tyrosine metabolism: 1, 5